Organism: Oryza brachyantha. Proteins placed by automatic annotation (unreviewed entries).

Member: phosphoenolpyruvate carboxykinase (ATP) (EC 4.1.1.49). Genes: LOC102714161 (J3LM47), OB04G30490 (J3M0X4), LOC102711015 (J3N1K6)
  oxaloacetate + ATP = phosphoenolpyruvate + ADP + CO2 [RHEA:18617]

Pathway: gluconeogenesis (carbohydrate biosynthesis) in Oryza brachyantha.
